Type IV secretion system in Jeotgalibacillus malaysiensis

Genome GCF_000818095.1 (Bacilli); 3 of 18 orthologous groups present.

- VirB4, Type IV secretion system ATPase VirB4 (COG3451): JMA_RS20910 (WP_040109537.1, 644 aa)
- VirD4, Type IV secretion/DNA transfer system ATPase VirD4/TraG/TraD (COG3505): JMA_RS20410 (WP_052268950.1, 732 aa)
- TraF, Type IV secretion/DNA transfer system protease TraF (COG4959): JMA_RS22480 (WP_052268956.1, 164 aa)
Not found in this genome: VirB1 (COG6031), VirB2 (COG3838), VirB3 (COG3702), VirB5 (COG6032), VirB6 (COG3704), VirB7 (COG6033), VirB8 (COG3736), VirB9 (COG3504), VirB10 (COG2948), VirB11 (COG0630), VirD2 (COG3843), VirJ (COG3946), TrbD (COG5268), TrbF (COG3701), TrbL (COG3846)
